Chloroalkane and chloroalkene degradation - Microbacterium paludicola
KEGG pathway mpal00625
Organism: Microbacterium paludicola (Prokaryotes > Bacteria > Actinomycetota > Microbacterium)
Derived from the reference map by orthology, which does not show that the pathway is active here.
Class: Metabolism > Xenobiotics biodegradation and metabolism

Reactions:
- 1,2-Dichloroethane => 2-Chloroethanol. 1,2-Dichloroethane + H2O <=> 2-Chloroethanol + Hydrochloric acid (R05284, EC 3.8.1.5). Catalysed by haloalkane dehalogenase: BO218_04690.
- Chloroacetaldehyde => Chloroacetic acid. Chloroacetaldehyde + NAD+ + H2O <=> Chloroacetic acid + NADH + H+ (R05286, EC 1.2.1.3). Catalysed by aldehyde dehydrogenase (NAD+): BO218_05555.
- trans-1,3-Dichloropropene => trans-3-Chloro-2-propene-1-ol. trans-1,3-Dichloropropene + H2O <=> trans-3-Chloro-2-propene-1-ol + Hydrochloric acid (R05367, EC 3.8.1.5). Catalysed by haloalkane dehalogenase: BO218_04690.
- trans-3-Chloro-2-propene-1-ol => trans-3-Chloroallyl aldehyde. trans-3-Chloro-2-propene-1-ol + NAD+ <=> trans-3-Chloroallyl aldehyde + NADH + H+ (R05233, EC 1.1.1.1). Catalysed by acetaldehyde dehydrogenase / alcohol dehydrogenase: BO218_05460.
- trans-3-Chloroallyl aldehyde => trans-3-Chloroacrylic acid. trans-3-Chloroallyl aldehyde + H2O <=> trans-3-Chloroacrylic acid + 2 H+ (R05237, EC 1.2.1.3). Catalysed by aldehyde dehydrogenase (NAD+): BO218_05555.
- cis-1,3-Dichloropropene => cis-3-Chloro-2-propene-1-ol. cis-1,3-Dichloropropene + H2O <=> cis-3-Chloro-2-propene-1-ol + Hydrochloric acid (R05368, EC 3.8.1.5). Catalysed by haloalkane dehalogenase: BO218_04690.
- cis-3-Chloro-2-propene-1-ol => cis-3-Chloroallyl aldehyde. cis-3-Chloro-2-propene-1-ol + NAD+ <=> cis-3-Chloroallyl aldehyde + NADH + H+ (R05234, EC 1.1.1.1). Catalysed by acetaldehyde dehydrogenase / alcohol dehydrogenase: BO218_05460.
- cis-3-Chloroallyl aldehyde => cis-3-Chloroacrylic acid. cis-3-Chloroallyl aldehyde + H2O <=> cis-3-Chloroacrylic acid + 2 H+ (R05238, EC 1.2.1.3). Catalysed by aldehyde dehydrogenase (NAD+): BO218_05555.
